7,8-dihydroneopterin triphosphate biosynthesis in Cairina moschata

Class: Cofactor biosynthesis. Proteins placed by automatic annotation (unreviewed entries).

Sub-pathway: 7,8-dihydroneopterin triphosphate from GTP
Step 1 of 1: GTP cyclohydrolase I (EC 3.5.4.16). Genes: ENSCMMG00000013051.1 (A0A8C3CHH8)
  GTP + H2O = 7,8-dihydroneopterin 3'-triphosphate + formate + H(+) [RHEA:17473]
